# Naphthalene degradation - Bacillus caldolyticus
KEGG pathway bcal00626
Organism: Bacillus caldolyticus (Prokaryotes > Bacteria > Bacilli > Geobacillus)
Genes are placed on KEGG's reference pathway by orthology. The organism may not use every step.
Class: Metabolism > Xenobiotics biodegradation and metabolism

Reactions:
  1-Hydroxymethylnaphthalene => 1-Naphthaldehyde. 1-Hydroxymethylnaphthalene + NAD+ <=> 1-Naphthaldehyde + NADH + H+ (R06917, EC 1.1.1.1). Catalysed by S-(hydroxymethyl)glutathione dehydrogenase / alcohol dehydrogenase: CWI35_14375; alcohol dehydrogenase, propanol-preferring: CWI35_06490.
  (2-Naphthyl)methanol => 2-Naphthaldehyde. (2-Naphthyl)methanol + NAD+ <=> 2-Naphthaldehyde + NADH + H+ (R06927, EC 1.1.1.1). Catalysed by S-(hydroxymethyl)glutathione dehydrogenase / alcohol dehydrogenase: CWI35_14375; alcohol dehydrogenase, propanol-preferring: CWI35_06490.
